Path2Models BMID000000141305: Butirosin and neomycin biosynthesis
Organism: Laccaria bicolor (strain S238N-H82 / ATCC MYA-4686)
1 reaction and 2 genes.
The model assigns no subsystems; reactions are grouped by the KEGG pathway of their KEGG reaction, so a group may be only a fragment of its pathway. Arrows are two-way because the pipeline did not curate directions.

1. ATP:D-glucose 6-phosphotransferase, EC 2.7.1.1, 2.7.1.2
   H(+) + beta-D-glucose 6-phosphate(2-) + ADP <-> ATP + D-glucopyranose  (intracellular)
   Genes: LACBIDRAFT_184098 or LACBIDRAFT_312018